Pathway: Riboflavin metabolism - Bacillus haikouensis
KEGG pathway bhai00740
Organism: Bacillus haikouensis (Prokaryotes > Bacteria > Bacilli > Bacillus)
Projected from a reference pathway through KEGG orthologs, so not all of it need apply to this organism.
Class: Metabolism > Metabolism of cofactors and vitamins

## Riboflavin biosynthesis, plants and bacteria, GTP => riboflavin/FMN/FAD (module M00125, complete in this genome)
1) GTP => 2,5-Diamino-6-(5-phospho-D-ribosylamino)pyrimidin-4(3H)-one. GTP + 4 H2O <=> Formate + 2,5-Diamino-6-(5-phospho-D-ribosylamino)pyrimidin-4(3H)-one + 2 Orthophosphate (R00425, EC 3.5.4.25). Catalysed by 3,4-dihydroxy 2-butanone 4-phosphate synthase / GTP cyclohydrolase II: KJK41_13535.
2) 2,5-Diamino-6-(5-phospho-D-ribosylamino)pyrimidin-4(3H)-one => 5-Amino-6-(5'-phosphoribosylamino)uracil. 2,5-Diamino-6-(5-phospho-D-ribosylamino)pyrimidin-4(3H)-one + H2O <=> 5-Amino-6-(5'-phosphoribosylamino)uracil + Ammonia (R03459, EC 3.5.4.26). Catalysed by diaminohydroxyphosphoribosylaminopyrimidine deaminase / 5-amino-6-(5-phosphoribosylamino)uracil reductase: ribD (KJK41_13545).
3) 5-Amino-6-(5'-phosphoribosylamino)uracil => 5-Amino-6-(5'-phospho-D-ribitylamino)uracil. 5-Amino-6-(5'-phospho-D-ribitylamino)uracil + NADP+ <=> 5-Amino-6-(5'-phosphoribosylamino)uracil + NADPH + H+ (R03458, EC 1.1.1.193). Catalysed by diaminohydroxyphosphoribosylaminopyrimidine deaminase / 5-amino-6-(5-phosphoribosylamino)uracil reductase: ribD.
4) 5-Amino-6-(5'-phospho-D-ribitylamino)uracil => 5-Amino-6-(1-D-ribitylamino)uracil. 5-Amino-6-(5'-phospho-D-ribitylamino)uracil + H2O <=> 5-Amino-6-(1-D-ribitylamino)uracil + Orthophosphate (R07280, EC 3.1.3.104). Catalysed by 5-amino-6-(5-phospho-D-ribitylamino)uracil phosphatase: KJK41_06260, KJK41_07550.
5) New starting compound: D-Ribulose 5-phosphate => L-3,4-Dihydroxybutan-2-one 4-phosphate. D-Ribulose 5-phosphate <=> L-3,4-Dihydroxybutan-2-one 4-phosphate + Formate (R07281, EC 4.1.99.12). Catalysed by 3,4-dihydroxy 2-butanone 4-phosphate synthase / GTP cyclohydrolase II: KJK41_13535.
6) 5-Amino-6-(1-D-ribitylamino)uracil + L-3,4-Dihydroxybutan-2-one 4-phosphate => 6,7-Dimethyl-8-(D-ribityl)lumazine. 5-Amino-6-(1-D-ribitylamino)uracil + L-3,4-Dihydroxybutan-2-one 4-phosphate <=> 6,7-Dimethyl-8-(D-ribityl)lumazine + 2 H2O + Orthophosphate (R04457, EC 2.5.1.78). Catalysed by 6,7-dimethyl-8-ribityllumazine synthase: ribE (KJK41_13530).
7) 6,7-Dimethyl-8-(D-ribityl)lumazine => Riboflavin. 2 6,7-Dimethyl-8-(D-ribityl)lumazine <=> Riboflavin + 5-Amino-6-(1-D-ribitylamino)uracil (R00066, EC 2.5.1.9). Catalysed by riboflavin synthase: ribE (KJK41_13540).
8) Riboflavin => FMN. ATP + Riboflavin <=> ADP + FMN (R00549, EC 2.7.1.26). Catalysed by riboflavin kinase / FMN adenylyltransferase: ribF (KJK41_09445).
9) FMN => FAD. ATP + FMN <=> Diphosphate + FAD (R00161, EC 2.7.7.2). Catalysed by riboflavin kinase / FMN adenylyltransferase: ribF.

## Further reactions
* FMN => Reduced FMN. Reduced FMN + NADP+ <=> FMN + NADPH + H+ (R05706, EC 1.5.1.38). Catalysed by FMN reductase (NADPH): nfsA (KJK41_06610).
* Dimethylallyl diphosphate => Dimethylallyl phosphate. Dimethylallyl diphosphate + H2O <=> Dimethylallyl phosphate + Orthophosphate (R12896, EC 3.6.1.-). Catalysed by ADP-ribose diphosphatase: KJK41_14680.
* Prenol => Dimethylallyl phosphate. Prenol + ATP <=> Dimethylallyl phosphate + ADP (R12897, EC 2.7.1.-). Catalysed by hydroxyethylthiazole kinase: thiM (KJK41_11505).

## Compounds on the reference map, across all species
FAD; GTP; FMN; D-Ribulose 5-phosphate; Dimethylallyl diphosphate; Riboflavin; Ribitol; Reduced riboflavin; 5-Amino-6-(5'-phosphoribosylamino)uracil; 2,5-Diamino-6-(5-phospho-D-ribosylamino)pyrimidin-4(3H)-one; FADH2; Prenol; Lumichrome; Reduced FMN; Dimethylbenzimidazole; 6,7-Dimethyl-8-(D-ribityl)lumazine; 5-Amino-6-(5'-phospho-D-ribitylamino)uracil; 5-Amino-6-(1-D-ribitylamino)uracil; 7-Hydroxy-6-methyl-8-ribityllumazine; L-3,4-Dihydroxybutan-2-one 4-phosphate; 2-Amino-5-formylamino-6-(5-phospho-D-ribosylamino)pyrimidin-4(3H)-one; 2,5-Diamino-6-(5-phospho-D-ribitylamino)pyrimidin-4(3H)-one; Dimethylallyl phosphate; Prenylated FMNH2

## Modules complete in this genome
* Riboflavin biosynthesis, plants and bacteria, GTP => riboflavin/FMN/FAD (M00125)

## Related pathways
* Pentose phosphate pathway; Pentose and glucuronate interconversions; Purine metabolism; Porphyrin metabolism; Terpenoid backbone biosynthesis
